# Amino sugar and nucleotide sugar metabolism - Zerene cesonia (dogface butterfly)
KEGG pathway zce00520
Organism: Zerene cesonia (dogface butterfly) (Eukaryotes > Animals > Insects > Lepidoptera)
Derived from the reference map by orthology, which does not show that the pathway is active here.
Class: Metabolism > Glycan biosynthesis and metabolism

[UDP-GlcNAc biosynthesis, eukaryotes, Fru-6P => UDP-GlcNAc (module M00892, complete in this genome)]
1) D-Fructose 6-phosphate => D-Glucosamine 6-phosphate. L-Glutamine + D-Fructose 6-phosphate <=> L-Glutamate + D-Glucosamine 6-phosphate (R00768, EC 2.6.1.16). Catalysed by glutamine---fructose-6-phosphate transaminase (isomerizing): 119829947, 119829979.
2) D-Glucosamine 6-phosphate => N-Acetyl-D-glucosamine 6-phosphate. Acetyl-CoA + D-Glucosamine 6-phosphate <=> CoA + N-Acetyl-D-glucosamine 6-phosphate (R02058, EC 2.3.1.4). Catalysed by glucosamine-phosphate N-acetyltransferase: Gnpnat (119828840).
3) N-Acetyl-D-glucosamine 6-phosphate <=> N-Acetyl-alpha-D-glucosamine 1-phosphate (R08193, EC 5.4.2.3). Catalysed by phosphoacetylglucosamine mutase: nst (119837767).
4) N-Acetyl-alpha-D-glucosamine 1-phosphate => UDP-N-acetyl-alpha-D-glucosamine. UTP + N-Acetyl-alpha-D-glucosamine 1-phosphate <=> Diphosphate + UDP-N-acetyl-alpha-D-glucosamine (R00416, EC 2.7.7.23). Catalysed by UDP-N-acetylglucosamine/UDP-N-acetylgalactosamine diphosphorylase: mmy (119838526).

[UDP-Glc biosynthesis, Glc => UDP-Glc (module M00549, complete in this genome)]
1) alpha-D-Glucose => alpha-D-Glucose 6-phosphate. ATP + alpha-D-Glucose <=> ADP + alpha-D-Glucose 6-phosphate (R01786, EC 2.7.1.1). Catalysed by hexokinase: Hex-A (119833928), 119837623.
2) alpha-D-Glucose 6-phosphate <=> D-Glucose 1-phosphate. D-Glucose 1-phosphate <=> alpha-D-Glucose 6-phosphate (R00959, EC 5.4.2.2). Catalysed by phosphoglucomutase: Pgm1 (119840107); phosphoglucomutase / phosphopentomutase: Pgm2a (119834560).
3) D-Glucose 1-phosphate <=> UDP-glucose. UTP + D-Glucose 1-phosphate <=> Diphosphate + UDP-glucose (R00289, EC 2.7.7.9). Catalysed by UTP--glucose-1-phosphate uridylyltransferase: UGP (119839129).

[GDP-Man biosynthesis, Man => GDP-Man (module M01015, complete in this genome)]
1) D-Mannose => D-Mannose 6-phosphate. ATP + D-Mannose <=> ADP + D-Mannose 6-phosphate (R01326, EC 2.7.1.1). Catalysed by hexokinase: Hex-A, 119837623.
2) D-Mannose 6-phosphate <=> D-Mannose 1-phosphate (R01818, EC 5.4.2.8). Catalysed by phosphomannomutase: Pmm2 (119832301).
3) D-Mannose 1-phosphate <=> GDP-mannose. GTP + D-Mannose 1-phosphate <=> Diphosphate + GDP-mannose (R00885, EC 2.7.7.13). Catalysed by mannose-1-phosphate guanylyltransferase: Gmppb (119829002), Gmppa (119836953).

[UDP-Gal biosynthesis, Gal => UDP-Gal (module M00554, complete in this genome)]
1) alpha-D-Galactose => alpha-D-Galactose 1-phosphate. ATP + alpha-D-Galactose <=> ADP + alpha-D-Galactose 1-phosphate (R01092, EC 2.7.1.6). Catalysed by galactokinase: 119832362.
2) alpha-D-Galactose 1-phosphate <=> UDP-alpha-D-galactose. UDP-glucose + alpha-D-Galactose 1-phosphate <=> D-Glucose 1-phosphate + UDP-alpha-D-galactose (R00955, EC 2.7.7.12). Catalysed by UDPglucose--hexose-1-phosphate uridylyltransferase: Galt (119838537).

[UDP-Xyl/L-Ara biosynthesis, UDP-Glc => UDP-Xyl => UDP-L-Ala (module M00997, partly present)]
1) UDP-glucose => UDP-glucuronate. UDP-glucose + H2O + 2 NAD+ <=> UDP-glucuronate + 2 NADH + 2 H+ (R00286, EC 1.1.1.22). Catalysed by UDPglucose 6-dehydrogenase: sgl (119838905).
2) UDP-glucuronate => UDP-D-xylose. UDP-glucuronate <=> UDP-D-xylose + CO2 (R01384, EC 4.1.1.35). Catalysed by UDP-glucuronate decarboxylase: Uxs (119830167).
3) UDP-D-xylose <=> UDP-L-arabinose. Reaction R01473. No gene is listed for this step.

[Further reactions]
  N-Acetyl-alpha-D-galactosamine 1-phosphate <=> UDP-N-acetyl-D-galactosamine. UTP + N-Acetyl-alpha-D-galactosamine 1-phosphate <=> Diphosphate + UDP-N-acetyl-D-galactosamine (R10183, EC 2.7.7.83). Catalysed by UDP-N-acetylglucosamine/UDP-N-acetylgalactosamine diphosphorylase: mmy.
  N-Acetyl-D-glucosamine => N-Acetyl-D-glucosamine 6-phosphate. ATP + N-Acetyl-D-glucosamine <=> ADP + N-Acetyl-D-glucosamine 6-phosphate (R01201, EC 2.7.1.59). Catalysed by N-acetylglucosamine kinase: 119837921.
  D-Fructose 6-phosphate <=> D-Mannose 6-phosphate. D-Mannose 6-phosphate <=> D-Fructose 6-phosphate (R00772, EC 5.3.1.8). Catalysed by mannose-6-phosphate isomerase: Mpi (119838807).
  UDP-glucose <=> UDP-alpha-D-galactose (R00291, EC 5.1.3.2). Catalysed by UDP-glucose 4-epimerase: 119831857, Gale (119837159).
  D-Glucosamine 6-phosphate => D-Fructose 6-phosphate. D-Glucosamine 6-phosphate + H2O <=> D-Fructose 6-phosphate + Ammonia (R00765, EC 3.5.99.6). Catalysed by glucosamine-6-phosphate deaminase: Oscillin (119837363).
  UDP-N-acetyl-alpha-D-glucosamine => Chitin. UDP-N-acetyl-alpha-D-glucosamine + Chitin <=> UDP + Chitin (R02335, EC 2.4.1.16). Catalysed by chitin synthase: kkv (119832062), 119833013.
  Chitin => N-Acetyl-D-glucosamine. Chitin + H2O <=> N-Acetyl-D-glucosamine + Chitin (R01206, EC 3.2.1.14). Catalysed by chitinase: Cht5 (119829119), Cht7 (119832322), Cht11 (119834640), ChiR1 (119834935), Cht2 (119836438), 119836588, Cht6 (119838753).
  N-Acetyl-D-glucosamine 6-phosphate => D-Glucosamine 6-phosphate. N-Acetyl-D-glucosamine 6-phosphate + H2O <=> D-Glucosamine 6-phosphate + Acetate (R02059, EC 3.5.1.25). Catalysed by N-acetylglucosamine-6-phosphate deacetylase: 119833579.
  D-Glucosamine => D-Glucosamine 6-phosphate. ATP + D-Glucosamine <=> ADP + D-Glucosamine 6-phosphate (R01961, EC 2.7.1.1). Catalysed by hexokinase: Hex-A, 119837623.
  Chitin => Chitobiose. Chitin + H2O <=> Chitobiose + Chitin (R02334, EC 3.2.1.14). Catalysed by chitinase: Cht5, Cht7, Cht11, ChiR1, Cht2, 119836588, Cht6.
  Chitobiose => N-Acetyl-D-glucosamine. Chitobiose + H2O <=> 2 N-Acetyl-D-glucosamine (R00022, EC 3.2.1.52). Catalysed by hexosaminidase: Hexo2 (119828363), 119832040, Hexo1 (119834195).
  alpha-D-Glucose 6-phosphate <=> beta-D-Fructose 6-phosphate (R02740, EC 5.3.1.9). Catalysed by glucose-6-phosphate isomerase: Pgi (119837013).
  alpha-D-Glucose 6-phosphate <=> D-Fructose 6-phosphate (R13199, EC 5.3.1.9). Catalysed by glucose-6-phosphate isomerase: Pgi.
  D-Fructose => D-Fructose 6-phosphate. ATP + D-Fructose <=> ADP + D-Fructose 6-phosphate (R00760, EC 2.7.1.1). Catalysed by hexokinase: Hex-A, 119837623.
  N-Acetyl-D-galactosamine => N-Acetyl-alpha-D-galactosamine 1-phosphate. N-Acetyl-D-galactosamine + ATP <=> N-Acetyl-alpha-D-galactosamine 1-phosphate + ADP (R08967, EC 2.7.1.157). Catalysed by N-acetylgalactosamine kinase: Galk (119829714).

[Modules complete in this genome]
  UDP-Glc biosynthesis, Glc => UDP-Glc (M00549)
  UDP-Gal biosynthesis, Gal => UDP-Gal (M00554)
  UDP-GlcNAc biosynthesis, eukaryotes, Fru-6P => UDP-GlcNAc (M00892)
  UDP-GlcNAc biosynthesis, GlcNAc => UDP-GlcNAc (M01003)
  GDP-Man biosynthesis, Man => GDP-Man (M01015)
  GDP-Man biosynthesis, Fru-6P => GDP-Man (M01000)
